D-Alanine metabolism in Nitratiruptor sp. SB155-2
Subsystem of KBase model GCF_000010325.1, a genome-scale metabolic model of Nitratiruptor sp. SB155-2. It holds 3 reactions and 1 gene.
The model file names no subsystems; reactions are grouped by the subsystem or pathway that their identifiers have in BiGG, VMH, KEGG or MetaCyc, so a group may be only a fragment of its pathway.

1. alanine racemase (rxn00283_c0), EC 5.1.1.1
   L-Alanine <-> D-Alanine  (cytosol)
   Genes: NIS_RS01925
   KEGG R00401

2. D-AlanineD-Alanine ligase (ADP-forming) (rxn00851_c0), EC 6.3.2.4
   ATP + 2 D-Alanine -> ADP + Phosphate + H+ + Ala-Ala  (cytosol)
   KEGG R01150

3. D-Alanine:2-oxoglutarate aminotransferase (rxn00849_c0), EC 2.6.1.21
   Pyruvate + D-Glutamate -> 2-Oxoglutarate + D-Alanine  (cytosol)
   KEGG R01148